MapMan bin: Cellular respiration > oxidative phosphorylation > cytochrome c reductase complex > peptidase component MPP heterodimer > subunit beta
Species: Setaria viridis
Database: MapMan bin assignment (PLAZA 5.0)
Identifier: 2.4.3.3.2
Parent bin: Cellular respiration > oxidative phosphorylation > cytochrome c reductase complex > peptidase component MPP heterodimer

Genes assigned to this bin (2):
- LOC117837568 (probable mitochondrial-processing peptidase subunit beta, mitochondrial)
- LOC117857248 (probable mitochondrial-processing peptidase subunit beta, mitochondrial)
